Cysteine and methionine metabolism - Kushneria phosphatilytica
KEGG pathway kuy00270
Organism: Kushneria phosphatilytica (Prokaryotes > Bacteria > other Gammaproteobacteria > Kushneria)
The steps and any description are KEGG's general ones. This genome's genes are matched to them by orthology.
Class: Metabolism > Amino acid metabolism

[Cysteine biosynthesis, serine => cysteine (module M00021, complete in this genome)]
Step 1: L-Serine <=> O-Acetyl-L-serine. L-Serine + Acetyl-CoA <=> O-Acetyl-L-serine + CoA (R00586, EC 2.3.1.30). Catalysed by serine O-acetyltransferase: cysE (FY550_03485), FY550_06435.
Step 2: O-Acetyl-L-serine + Hydrogen sulfide => L-Cysteine. O-Acetyl-L-serine + Hydrogen sulfide <=> L-Cysteine + Acetate (R00897, EC 2.5.1.47). Catalysed by cysteine synthase: cysK (FY550_10695).

[Methionine biosynthesis, aspartate => homoserine => methionine (module M00017, partly present)]
Step 1: L-Aspartate => 4-Phospho-L-aspartate. ATP + L-Aspartate <=> ADP + 4-Phospho-L-aspartate (R00480, EC 2.7.2.4). Catalysed by aspartate kinase: FY550_04170.
Step 2: 4-Phospho-L-aspartate => L-Aspartate 4-semialdehyde. L-Aspartate 4-semialdehyde + Orthophosphate + NADP+ <=> 4-Phospho-L-aspartate + NADPH + H+ (R02291, EC 1.2.1.11). Catalysed by aspartate-semialdehyde dehydrogenase: asd (FY550_06465).
Step 3: L-Aspartate 4-semialdehyde <=> L-Homoserine. L-Homoserine + NAD+ <=> L-Aspartate 4-semialdehyde + NADH + H+ (R01773, EC 1.1.1.3). Catalysed by homoserine dehydrogenase: FY550_13400. Alternatively: L-Homoserine + NADP+ <=> L-Aspartate 4-semialdehyde + NADPH + H+ (R01775, EC 1.1.1.3). Catalysed by homoserine dehydrogenase: FY550_13400.
Step 4: L-Homoserine <=> O-Succinyl-L-homoserine. Succinyl-CoA + L-Homoserine <=> CoA + O-Succinyl-L-homoserine (R01777, EC 2.3.1.46). Catalysed by homoserine O-acetyltransferase/O-succinyltransferase: FY550_14200.
Step 5: O-Succinyl-L-homoserine => L-Cystathionine. Reaction R03260. No gene is listed for this step.
Step 6: From the product of step 3: L-Homoserine => O-Phospho-L-homoserine. Reaction R01771. No gene is listed for this step.
Step 7: O-Phospho-L-homoserine => L-Cystathionine. Reaction R13363. No gene is listed for this step.
Step 8: L-Cystathionine => L-Homocysteine. L-Cystathionine + H2O <=> L-Homocysteine + Ammonia + Pyruvate (R01286, EC 4.4.1.13). Catalysed by cysteine-S-conjugate beta-lyase: FY550_13540.
Step 9: L-Homocysteine => L-Methionine. 5-Methyltetrahydrofolate + L-Homocysteine <=> Tetrahydrofolate + L-Methionine (R00946, EC 2.1.1.13). Catalysed by 5-methyltetrahydrofolate--homocysteine methyltransferase: metH (FY550_08110). Alternatively: 5-Methyltetrahydropteroyltri-L-glutamate + L-Homocysteine <=> Tetrahydropteroyltri-L-glutamate + L-Methionine (R04405, EC 2.1.1.14). Catalysed by 5-methyltetrahydropteroyltriglutamate--homocysteine methyltransferase: FY550_16050.

[Methionine degradation (module M00035, partly present)]
Step 1: L-Methionine => S-Adenosyl-L-methionine. Orthophosphate + Diphosphate + S-Adenosyl-L-methionine <=> ATP + L-Methionine + H2O (R00177, EC 2.5.1.6). Catalysed by S-adenosylmethionine synthetase: FY550_14970.
Step 2: S-Adenosyl-L-methionine => S-Adenosyl-L-homocysteine. S-Adenosyl-L-methionine + DNA cytosine <=> S-Adenosyl-L-homocysteine + 5-Methylcytosine in DNA (R04858, EC 2.1.1.37). Catalysed by DNA (cytosine-5)-methyltransferase 1: dcm (FY550_16080).
Step 3: S-Adenosyl-L-homocysteine => L-Homocysteine. S-Adenosyl-L-homocysteine + H2O <=> Adenosine + L-Homocysteine (R00192, EC 3.13.2.1). Catalysed by adenosylhomocysteinase: FY550_14960.
Step 4: L-Serine + L-Homocysteine => L-Cystathionine. Reaction R01290. No gene is listed for this step.

[Further reactions]
* S-Adenosyl-L-methionine => S-Adenosylmethioninamine. S-Adenosyl-L-methionine + H+ <=> S-Adenosylmethioninamine + CO2 (R00178, EC 4.1.1.50). Catalysed by S-adenosylmethionine decarboxylase: speD (FY550_05140).
* S-Adenosylmethioninamine => 5'-Methylthioadenosine. S-Adenosylmethioninamine + Putrescine <=> 5'-Methylthioadenosine + Spermidine (R01920, EC 2.5.1.16). Catalysed by spermidine synthase: speE (FY550_00375).
* 5'-Methylthioadenosine => S-Methyl-5-thio-D-ribose 1-phosphate. 5'-Methylthioadenosine + Orthophosphate <=> Adenine + S-Methyl-5-thio-D-ribose 1-phosphate (R01402, EC 2.4.2.28). Catalysed by purine-nucleoside/S-methyl-5'-thioadenosine phosphorylase / adenosine deaminase: pgeF (FY550_13660).
* 5'-Methylthioadenosine => 5'-S-Methyl-5'-thioinosine. 5'-Methylthioadenosine + H2O <=> 5'-S-Methyl-5'-thioinosine + Ammonia (R09660, EC 3.5.4.31). Catalysed by 5-methylthioadenosine/S-adenosylhomocysteine deaminase: FY550_08240.
* 5'-S-Methyl-5'-thioinosine => S-Methyl-5-thio-D-ribose 1-phosphate. 5'-S-Methyl-5'-thioinosine + Orthophosphate <=> Hypoxanthine + S-Methyl-5-thio-D-ribose 1-phosphate (R09668, EC 2.4.2.44). Catalysed by 5'-methylthioinosine phosphorylase: FY550_07220.
* L-Homocysteine => L-Methionine. S-Methyl-L-methionine + L-Homocysteine <=> 2 L-Methionine (R11063, EC 2.1.1.10). Catalysed by homocysteine S-methyltransferase: mmuM (FY550_16035).
* S-Inosyl-L-homocysteine => S-Adenosyl-L-homocysteine. S-Adenosyl-L-homocysteine + H2O <=> S-Inosyl-L-homocysteine + Ammonia (R00193, EC 3.5.4.28). Catalysed by 5-methylthioadenosine/S-adenosylhomocysteine deaminase: FY550_08240.
* L-Homoserine => O-Acetyl-L-homoserine. Acetyl-CoA + L-Homoserine <=> CoA + O-Acetyl-L-homoserine (R01776, EC 2.3.1.31). Catalysed by homoserine O-acetyltransferase/O-succinyltransferase: FY550_14200.
* 2-Oxobutanoate <=> (S)-2-Aminobutanoate. (S)-2-Aminobutanoate + 2-Oxoglutarate <=> 2-Oxobutanoate + L-Glutamate (R10991, EC 2.6.1.42). Catalysed by branched-chain amino acid aminotransferase: FY550_03155.
* (S)-2-Aminobutanoate => gamma-L-Glutamyl-L-2-aminobutyrate. ATP + L-Glutamate + (S)-2-Aminobutanoate <=> ADP + Orthophosphate + gamma-L-Glutamyl-L-2-aminobutyrate (R10993, EC 6.3.2.2). Catalysed by glutamate---cysteine ligase: FY550_11825.
* O-Succinyl-L-homoserine => L-Homocysteine. O-Succinyl-L-homoserine + Hydrogen sulfide <=> L-Homocysteine + Succinate (R01288, EC 2.5.1.-). Catalysed by O-succinylhomoserine sulfhydrylase: FY550_06520.
* L-Cysteine <=> Pyruvate. L-Cysteine + H2O <=> Hydrogen sulfide + Pyruvate + Ammonia (R00782, EC 4.4.1.13). Catalysed by cysteine-S-conjugate beta-lyase: FY550_13540.
* 3-Sulfino-L-alanine => 3-Sulfinylpyruvate. 3-Sulfino-L-alanine + 2-Oxoglutarate <=> 3-Sulfinylpyruvate + L-Glutamate (R02619, EC 2.6.1.1). Catalysed by aspartate aminotransferase: FY550_06530.
* Mercaptopyruvate => Pyruvate. Mercaptopyruvate + Thioredoxin <=> Hydrogen sulfide + Pyruvate + Thioredoxin disulfide (R03105, EC 2.8.1.2). Catalysed by thiosulfate/3-mercaptopyruvate sulfurtransferase: FY550_07450, FY550_11255.
* L-Cysteine <=> Mercaptopyruvate. L-Cysteine + 2-Oxoglutarate <=> Mercaptopyruvate + Glutamate (R00896, EC 2.6.1.1). Catalysed by aspartate aminotransferase: FY550_06530.
* L-Cysteate <=> 3-Sulfopyruvate. L-Cysteate + 2-Oxoglutarate <=> 3-Sulfopyruvate + L-Glutamate (R02433, EC 2.6.1.1). Catalysed by aspartate aminotransferase: FY550_06530.
* L-Cystine => Thiocysteine. L-Cystine + H2O <=> Pyruvate + Ammonia + Thiocysteine (R02408, EC 4.4.1.13). Catalysed by cysteine-S-conjugate beta-lyase: FY550_13540.
* L-Serine => Dehydroalanine. L-Serine <=> Dehydroalanine + H2O (R00590, EC 4.3.1.17). Catalysed by L-serine dehydratase: FY550_05230.
* O-Phospho-L-serine <=> 3-Phosphonooxypyruvate. O-Phospho-L-serine + 2-Oxoglutarate <=> 3-Phosphonooxypyruvate + L-Glutamate (R04173, EC 2.6.1.52). Catalysed by phosphoserine aminotransferase: serC (FY550_09800).
* 3-Phosphonooxypyruvate <=> 3-Phospho-D-glycerate. 3-Phospho-D-glycerate + NAD+ <=> 3-Phosphonooxypyruvate + NADH + H+ (R01513, EC 1.1.1.95). Catalysed by D-3-phosphoglycerate dehydrogenase / 2-oxoglutarate reductase: serA (FY550_00325), FY550_00955, FY550_11895.
* O-Phospho-L-serine => L-Cysteine. O-Phospho-L-serine + Hydrogen sulfide <=> L-Cysteine + Orthophosphate (R07274, EC 2.5.1.47). Catalysed by cysteine synthase: cysK.
* 1-Aminocyclopropane-1-carboxylate => 2-Oxobutanoate. 1-Aminocyclopropane-1-carboxylate + H2O <=> 2-Oxobutanoate + Ammonia (R00997, EC 3.5.99.7). Catalysed by 1-aminocyclopropane-1-carboxylate deaminase: FY550_01415.
* O-Acetyl-L-serine => S-Sulfo-L-cysteine. O-Acetyl-L-serine + Thiosulfate <=> S-Sulfo-L-cysteine + Acetate (R03132, EC 2.5.1.144). Catalysed by S-sulfo-L-cysteine synthase (O-acetyl-L-serine-dependent): cysM (FY550_07575).
* L-Methionine S-oxide => L-Methionine. L-Methionine + Thioredoxin disulfide + H2O <=> L-Methionine S-oxide + Thioredoxin (R02025, EC 1.8.4.14). Catalysed by L-methionine (R)-S-oxide reductase: FY550_09040.

[Modules complete in this genome]
* Cysteine biosynthesis, serine => cysteine (M00021)
